Pathway: Methane metabolism - Arcobacter sp. L
KEGG pathway arc00680
Organism: Arcobacter sp. L (Prokaryotes > Bacteria > Campylobacterota > Arcobacter)
The steps and any description are KEGG's general ones. This genome's genes are matched to them by orthology.
Class: Metabolism > Energy metabolism

Methane is metabolized principally by methanotrophs and methanogens in the global carbon cycle. Methanotrophs consume methane as the only source of carbon, while methanogens produce methane as a metabolic byproduct. Methylotrophs, which are microorganisms that can obtain energy for growth by oxidizing one-carbon compounds, such as methanol and methane, are situated between methanotrophs and methanogens. Methanogens can obtain energy for growth by converting a limited number of substrates to methane under anaerobic conditions. Three types of methanogenic pathways are known: CO2 to methane, methanol to methane, and acetate to methane. Methanogens use 2-mercaptoethanesulfonate (CoM; coenzyme M) as the terminal methyl carrier in methanogenesis and have four enzymes for CoM biosynthesis. Coenzyme B-Coenzyme M heterodisulfide reductase (Hdr), requiring for the final reaction steps of methanogenic pathway, is divided into two types: cytoplasmic HdrABC in most methanogens and membrane-bound HdrED in Methanosarcina species. In methanotrophs and methyltrophs methane is oxidized to form formaldehyde, which is at the diverging point for further oxidation to CO2 for energy source and assimilation for biosynthesis. There are three pathways that convert formaldehyde to C2 or C3 compounds: serine pathway, ribulose monophosphate pathway, and xylulose monophosphate pathway. The first two pathways are found in prokaryotes and the third is found in yeast. As a special case of methylotrophs, various amines can be used as carbon sources in trimethylamine metabolism.

Serine biosynthesis, glycerate-3P => serine (module M00020, partly present):
Step 1: 3-Phospho-D-glycerate => 3-Phosphonooxypyruvate. 3-Phospho-D-glycerate + NAD+ <=> 3-Phosphonooxypyruvate + NADH + H+ (R01513, EC 1.1.1.95). Catalysed by D-3-phosphoglycerate dehydrogenase / 2-oxoglutarate reductase: ABLL_2546.
Step 2: 3-Phosphonooxypyruvate => O-Phospho-L-serine. Reaction R04173. No gene is listed for this step.
Step 3: O-Phospho-L-serine => L-Serine. O-Phospho-L-serine + H2O <=> L-Serine + Orthophosphate (R00582, EC 3.1.3.3). Catalysed by phosphoserine phosphatase: ABLL_0357.

Formaldehyde assimilation, xylulose monophosphate pathway (module M00344, partly present):
Step 1: Formaldehyde => Glycerone. Reaction R01440. No gene is listed for this step.
Step 2: Glycerone => Glycerone phosphate. Reaction R01011. No gene is listed for this step.
Step 3: Glycerone phosphate <=> D-Fructose 1,6-bisphosphate. D-Fructose 1,6-bisphosphate <=> Glycerone phosphate + D-Glyceraldehyde 3-phosphate (R01068, EC 4.1.2.13). Catalysed by fructose-bisphosphate aldolase, class II: ABLL_0506.
Step 4: D-Fructose 1,6-bisphosphate => D-Fructose 6-phosphate. D-Fructose 1,6-bisphosphate + H2O <=> D-Fructose 6-phosphate + Orthophosphate (R00762, EC 3.1.3.11). Catalysed by fructose-1,6-bisphosphatase I: ABLL_1547.

Further reactions:
  Glycine => L-Serine. 5,10-Methylenetetrahydrofolate + Glycine + H2O <=> Tetrahydrofolate + L-Serine (R00945, EC 2.1.2.1). Catalysed by glycine hydroxymethyltransferase: ABLL_0795, ABLL_1951, ABLL_1958.
  2-Phospho-D-glycerate <=> Phosphoenolpyruvate. 2-Phospho-D-glycerate <=> Phosphoenolpyruvate + H2O (R00658, EC 4.2.1.11). Catalysed by enolase 1/2/3: ABLL_2691.
  Oxaloacetate => (S)-Malate. (S)-Malate + NAD+ <=> Oxaloacetate + NADH + H+ (R00342, EC 1.1.1.37). Catalysed by malate dehydrogenase: ABLL_1390, ABLL_2449.
  Acetate <=> Acetyl phosphate. ATP + Acetate <=> ADP + Acetyl phosphate (R00315, EC 2.7.2.1). Catalysed by acetate kinase: ABLL_0631, ABLL_0633, ABLL_0634.
  Acetyl phosphate <=> Acetyl-CoA. Acetyl-CoA + Orthophosphate <=> CoA + Acetyl phosphate (R00230, EC 2.3.1.8). Catalysed by phosphate acetyltransferase: ABLL_0632.
  Acetate <=> Acetyl-CoA. ATP + Acetate + CoA <=> AMP + Diphosphate + Acetyl-CoA (R00235, EC 6.2.1.1). Catalysed by acetyl-CoA synthetase: ABLL_2356.
  (2R)-3-Sulfolactate => 3-Sulfopyruvate. (2R)-3-Sulfolactate + NAD+ <=> 3-Sulfopyruvate + NADH + H+ (R07136, EC 1.1.1.37). Catalysed by malate dehydrogenase: ABLL_1390, ABLL_2449.
  L-Serine => 5,10-Methylenetetrahydromethanopterin. L-Serine + 5,6,7,8-Tetrahydromethanopterin <=> 5,10-Methylenetetrahydromethanopterin + Glycine + H2O (R09099, EC 2.1.2.1). Catalysed by glycine hydroxymethyltransferase: ABLL_0795, ABLL_1951, ABLL_1958.
  2-Phospho-D-glycerate <=> 3-Phospho-D-glycerate (R01518, EC 5.4.2.12). Catalysed by 2,3-bisphosphoglycerate-independent phosphoglycerate mutase: ABLL_2480.
  Acetyl-CoA => Pyruvate. 2 Reduced ferredoxin + Acetyl-CoA + CO2 + 2 H+ <=> 2 Oxidized ferredoxin + Pyruvate + CoA (R01196, EC 1.2.7.1). Catalysed by pyruvate ferredoxin oxidoreductase alpha subunit: ABLL_0241; pyruvate ferredoxin oxidoreductase beta subunit: ABLL_0240; pyruvate ferredoxin oxidoreductase delta subunit: ABLL_0242.
  Methylamine => Formaldehyde. Methylamine + H2O + 2 Amicyanin <=> Formaldehyde + Ammonia + 2 Reduced amicyanin + 2 H+ (R00606, EC 1.4.9.1). Catalysed by quinohemoprotein amine dehydrogenase: ABLL_0607.

Compounds on the reference map, across all species:
CO2; Pyruvate; Acetyl-CoA; Acetate; Oxaloacetate; Glycine; Glyoxylate; Formate; L-Serine; Formaldehyde; Phosphoenolpyruvate; L-Tyrosine; D-Fructose 6-phosphate; Tetrahydrofolate; Glycerone phosphate; D-Glyceraldehyde 3-phosphate; Methanol; 5,10-Methylenetetrahydrofolate; (S)-Malate; Hydroxypyruvate; Glycerone; 3-Phospho-D-glycerate; D-Ribulose 5-phosphate; Methylamine; Acetyl phosphate; D-Xylulose 5-phosphate; CO; D-Glycerate; 2-Oxoadipate; D-Fructose 1,6-bisphosphate; Tyramine; Dimethylamine; Trimethylamine; Sulfoacetaldehyde; 2-Phospho-D-glycerate; Methanofuran; Coenzyme F420; Formylmethanofuran; O-Phospho-L-serine; S-Formylglutathione; N-Methyl-L-glutamate; Reduced coenzyme F420; Trimethylamine N-oxide; 5,6,7,8-Tetrahydromethanopterin; 5-Formyl-5,6,7,8-tetrahydromethanopterin; Methane; 3-Phosphonooxypyruvate; Coenzyme M; 2-(Methylthio)ethanesulfonate; 5,10-Methenyltetrahydromethanopterin; L-Malyl-CoA; 5,10-Methylenetetrahydromethanopterin; 5-Methyl-5,6,7,8-tetrahydromethanopterin; Coenzyme B; 5-Amino-6-(1-D-ribitylamino)uracil; Coenzyme M 7-mercaptoheptanoylthreonine-phosphate heterodisulfide; 3-Sulfopyruvate; D-arabino-Hex-3-ulose 6-phosphate; (2R)-O-Phospho-3-sulfolactate; (2R)-3-Sulfolactate; S-(Hydroxymethyl)glutathione; (R)-(Homo)2-citrate; 2-Oxopimelate; 2-Oxosuberate; 7-Oxoheptanoic acid; 7-Mercaptoheptanoic acid; 7-Mercaptoheptanoylthreonine; (-)-threo-Iso(homo)2-citrate; (R)-(Homo)3-citrate; (-)-threo-Iso(homo)3-citrate; 5-Methyl-H4SPT; Tetrahydrosarcinapterin; Coenzyme F420-3; Coenzyme F420-1; Coenzyme F420-0; 7,8-Didemethyl-8-hydroxy-5-deazariboflavin; (2S)-Lactyl-2-diphospho-5'-guanosine; (2S)-2-Phospholactate; cis-(Homo)2-aconitate; cis-(Homo)3-aconitate; gamma-Glutamyltyramine; (5-Formylfuran-3-yl)methyl phosphate; [5-(Aminomethyl)furan-3-yl]methyl phosphate; [5-(Aminomethyl)furan-3-yl]methyl diphosphate; (4-{4-[2-(gamma-L-Glutamylamino)ethyl]phenoxymethyl}furan-2-yl)methanamine; 5-Amino-5-(4-hydroxybenzyl)-6-(D-ribitylimino)-5,6-dihydrouracil; Dehydro coenzyme F420-0; Enolpyruvoyl-2-diphospho-5'-guanosine

Related pathways:
  Glycolysis / Gluconeogenesis; Pentose phosphate pathway; Glycine, serine and threonine metabolism; Lysine biosynthesis; Glyoxylate and dicarboxylate metabolism; Other carbon fixation pathways; Riboflavin metabolism; Folate biosynthesis; Nitrogen metabolism; Sulfur metabolism
